Organism: Photobacterium aquae. Proteins placed by automatic annotation (unreviewed entries).

Sub-pathway: 5-aminolevulinate from L-glutamyl-tRNA(Glu)
Step 1 of 2: glutamyl-tRNA reductase (EC 1.2.1.70). Genes: hemA (ABT56_22275, A0A0J1JHJ5)
  (S)-4-amino-5-oxopentanoate + tRNA(Glu) + NADP(+) = L-glutamyl-tRNA(Glu) + NADPH + H(+) [RHEA:12344]
Step 2 of 2: glutamate-1-semialdehyde 2,1-aminomutase (EC 5.4.3.8). Genes: hemL (ABT56_14610, A0A0J1JQ60)
  (S)-4-amino-5-oxopentanoate = 5-aminolevulinate [RHEA:14265]

Sub-pathway: coproporphyrinogen-III from 5-aminolevulinate
Step 1 of 4: porphobilinogen synthase (EC 4.2.1.24). Genes: ABT56_04400 (A0A0J1H829)
  2 5-aminolevulinate = porphobilinogen + 2 H2O + H(+) [RHEA:24064]
Step 2 of 4: hydroxymethylbilane synthase (EC 2.5.1.61). Genes: hemC (ABT56_04360, A0A0J1H7X4)
  4 porphobilinogen + H2O = hydroxymethylbilane + 4 NH4(+) [RHEA:13185]
Step 3 of 4: uroporphyrinogen-III synthase (EC 4.2.1.75). Genes: ABT56_04365 (A0A0J1H7Y4)
  hydroxymethylbilane = uroporphyrinogen III + H2O [RHEA:18965]
Step 4 of 4: uroporphyrinogen decarboxylase (EC 4.1.1.37). Genes: hemE (ABT56_08515, A0A0J1H4G8)
  uroporphyrinogen III + 4 H(+) = coproporphyrinogen III + 4 CO2 [RHEA:19865]

Sub-pathway: protoporphyrinogen-IX from coproporphyrinogen-III (AdoMet route)
Step 1 of 1: coproporphyrinogen dehydrogenase (EC 1.3.98.3). Genes: ABT56_04210 (A0A0J1H7X5)
  coproporphyrinogen III + 2 S-adenosyl-L-methionine = protoporphyrinogen IX + 2 5'-deoxyadenosine + 2 L-methionine + 2 CO2 [RHEA:15425]

Sub-pathway: protoporphyrinogen-IX from coproporphyrinogen-III (O2 route)
Step 1 of 1: coproporphyrinogen oxidase (EC 1.3.3.3). Genes: hemF (ABT56_20500, A0A0J1GU46)
  coproporphyrinogen III + O2 + 2 H(+) = protoporphyrinogen IX + 2 CO2 + 2 H2O [RHEA:18257]

Sub-pathway: protoporphyrin-IX from protoporphyrinogen-IX
Step 1 of 1: protoporphyrinogen IX dehydrogenase (quinone) (EC 1.3.5.3). Genes: hemG (ABT56_20520, A0A0J1GU15)
  protoporphyrinogen IX + 3 a menaquinone = protoporphyrin IX + 3 a menaquinol [RHEA:27409]
  protoporphyrinogen IX + 3 a ubiquinone = protoporphyrin IX + 3 a ubiquinol [RHEA:63936]
  protoporphyrinogen IX + 3 a quinone = protoporphyrin IX + 3 a quinol [RHEA:65032]

Pathway: protoporphyrin-IX biosynthesis (porphyrin-containing compound metabolism) in Photobacterium aquae.
